EMBL GEMs Bacillus litoralis C44: Glycolysis / Gluconeogenesis
Organism: Bacillus litoralis C44
20 reactions and 34 genes.
The model file names no subsystems; reactions are grouped by the subsystem or pathway that their identifiers have in BiGG, VMH, KEGG or MetaCyc, so a group may be only a fragment of its pathway.

1. Alcohol dehydrogenase (ethanol, NADP), EC 1.1.1.1, 1.1.1.184, 1.1.1.2
   Ethanol + Nicotinamide adenine dinucleotide phosphate <-> Acetaldehyde + H+ + Nicotinamide adenine dinucleotide phosphate - reduced  (cytosol)
   Genes: WP_066323635.1 or WP_066339033.1

2. Enolase, EC 4.2.1.11
   D-Glycerate 2-phosphate <-> H2O + Phosphoenolpyruvate  (cytosol)
   Genes: WP_066329179.1

3. Pyruvate kinase, EC 2.7.1.40
   ADP + H+ + Phosphoenolpyruvate -> ATP + Pyruvate  (cytosol)
   Genes: WP_066326807.1

4. L-lactate dehydrogenase, EC 1.1.1.27
   L-Lactate + Nicotinamide adenine dinucleotide <-> H+ + Nicotinamide adenine dinucleotide - reduced + Pyruvate  (cytosol)
   Genes: WP_066334852.1

5. Pyruvate dehydrogenase, EC 2.3.1.12
   Coenzyme A + Nicotinamide adenine dinucleotide + Pyruvate -> Acetyl-CoA + CO2 + Nicotinamide adenine dinucleotide - reduced  (cytosol)
   Genes: WP_066330585.1 and WP_066330587.1 and WP_066330589.1 and WP_066330592.1

6. Phosphoenolpyruvate synthase, EC 2.7.9.2
   ATP + H2O + Pyruvate -> AMP + 2 H+ + Phosphoenolpyruvate + Phosphate  (cytosol)
   Genes: WP_066333908.1

7. Glycine-cleavage complex, EC 1.8.1.4
   Nicotinamide adenine dinucleotide + Dihydrolipolprotein -> H+ + Nicotinamide adenine dinucleotide - reduced + Lipoylprotein  (cytosol)

8. Phosphoglycerate mutase, EC 5.4.2.12
   D-Glycerate 2-phosphate <-> 3-Phospho-D-glycerate  (cytosol)
   Genes: WP_066333132.1 or WP_066339314.1 or WP_066340626.1

9. Fructose-bisphosphate aldolase, EC 4.1.2.13
   D-Fructose 1,6-bisphosphate <-> Dihydroxyacetone phosphate + Glyceraldehyde 3-phosphate  (cytosol)
   Genes: WP_066328528.1 or WP_066332469.1 or WP_066334055.1

10. Triose-phosphate isomerase, EC 5.3.1.1
   Dihydroxyacetone phosphate <-> Glyceraldehyde 3-phosphate  (cytosol)
   Genes: WP_066329182.1

11. Glyceraldehyde-3-phosphate dehydrogenase, EC 1.2.1.59
   Glyceraldehyde 3-phosphate + Nicotinamide adenine dinucleotide + Phosphate <-> 3-Phospho-D-glyceroyl phosphate + H+ + Nicotinamide adenine dinucleotide - reduced  (cytosol)
   Genes: WP_066329186.1

12. Glyceraldehyde-3-phosphate dehydrogenase (NAD(P)+) (phosphorylating), EC 1.2.1.59
   3-Phospho-D-glyceroyl phosphate + H+ + Nicotinamide adenine dinucleotide phosphate - reduced -> Glyceraldehyde 3-phosphate + Nicotinamide adenine dinucleotide phosphate + Phosphate  (cytosol)
   Genes: WP_066326871.1

13. Fructose-bisphosphatase, EC 3.1.3.11
   D-Fructose 1,6-bisphosphate + H2O -> D-Fructose 6-phosphate + Phosphate  (cytosol)
   Genes: WP_066339640.1

14. Phosphofructokinase, EC 2.7.1.11
   ATP + D-Fructose 6-phosphate -> ADP + D-Fructose 1,6-bisphosphate + H+  (cytosol)
   Genes: WP_066326806.1 or WP_066329790.1

15. Glucose-6-phosphate isomerase, EC 5.3.1.9
   D-Glucose 6-phosphate <-> D-Fructose 6-phosphate  (cytosol)
   Genes: WP_066330289.1

16. Glucose-6-phosphate phosphatase, EC 3.1.3.9
   D-Glucose 6-phosphate + H2O -> D-Glucose + Phosphate  (cytosol)
   Genes: WP_066337050.1 or WP_066339644.1

17. Hexokinase (D-glucose:ATP), EC 2.7.1.2
   ATP + D-Glucose -> ADP + D-Glucose 6-phosphate + H+  (cytosol)
   Genes: WP_066328791.1 or WP_066334880.1 or WP_083964425.1

18. Glycogen phosphorylase
   Glycogen + Phosphate -> D-Glucose 1-phosphate  (cytosol)
   Genes: WP_066326293.1

19. Glucose-1-phosphate adenylyltransferase, EC 2.7.7.27
   ATP + D-Glucose 1-phosphate + H+ -> ADPglucose + Diphosphate  (cytosol)
   Genes: WP_066326289.1 or WP_066326291.1 or WP_066328815.1

20. Glycogen synthase (ADPGlc), EC 2.4.1.21
   ADPglucose -> ADP + Glycogen + H+  (cytosol)
   Genes: WP_066326292.1 or WP_066331861.1

Genes: WP_066323635.1, WP_066339033.1, WP_066329179.1, WP_066328528.1, WP_066332469.1, WP_066334055.1, WP_066339640.1, WP_066337050.1, WP_066339644.1, WP_066329186.1, WP_066326871.1, WP_066326293.1, WP_066326292.1, WP_066331861.1, WP_066326289.1, WP_066326291.1, WP_066328815.1, WP_066328791.1, WP_066334880.1, WP_083964425.1, WP_066334852.1, WP_066330585.1, WP_066330587.1, WP_066330589.1, WP_066330592.1, WP_066326806.1, WP_066329790.1, WP_066330289.1, WP_066333132.1, WP_066339314.1, WP_066340626.1, WP_066333908.1, WP_066326807.1, WP_066329182.1